Pyridoxal 5'-phosphate salvage in Gymnopilus dilepis

Class: Cofactor metabolism. Proteins placed by automatic annotation (unreviewed entries).

Sub-pathway: pyridoxal 5'-phosphate from pyridoxine 5'-phosphate
Step 1 of 1: pyridoxal 5'-phosphate synthase (EC 1.4.3.5). Genes: CVT26_016042 (A0A409YDR4)
  pyridoxine 5'-phosphate + O2 = pyridoxal 5'-phosphate + H2O2 [RHEA:15149]
  pyridoxamine 5'-phosphate + O2 + H2O = pyridoxal 5'-phosphate + H2O2 + NH4(+) [RHEA:15817]
